Organism: Oryza sativa ssp. japonica
Source: MapMan bin assignment (PLAZA 5.0)

Genes assigned to this bin (6):
LOC4339407, LOC4341775, LOC4334345, LOC4328458, LOC4331429, LOC4347852

MapMan bin: Lipid metabolism > lipid trafficking > endoplasmic reticulum-plastid lipid transfer > phospholipid transverse translocation > ALA-ALIS flippase complex > regulatory component ALIS
Identifier: 5.8.2.1.1.2
Parent bin: Lipid metabolism > lipid trafficking > endoplasmic reticulum-plastid lipid transfer > phospholipid transverse translocation > ALA-ALIS flippase complex
